AGORA2 Oligella urethralis DSM 7531: Glutamate metabolism
Organism: Oligella urethralis DSM 7531
9 reactions and 7 genes.
Reactions are grouped by the subsystem they have in other AGORA2 strains.

reaction | equation | compartment | EC | gene rule | PMID
1-pyrroline-5-carboxylate dehydrogenase | 1-Pyrroline-5-carboxylate + 2 H2O + NAD+ -> L-glutamate + H+ + NADH | cytoplasm | 1.5.1.12 | A3GA_RS0107150 | -
4-aminobutyrate transaminase | 4-Aminobutanoate + 2-Oxoglutarate <-> L-glutamate + Succinic semialdehyde | cytoplasm | 2.6.1.19 | A3GA_RS0110110 | -
L-Alanine Transaminase | 2-Oxoglutarate + L-alanine <-> L-glutamate + Pyruvate | cytoplasm | 2.6.1.2 | - | -
Glutamine Synthetase | ATP + L-glutamate + Ammonium -> ADP + L-glutamine + H+ + phosphate | cytoplasm | 6.3.1.2 | A3GA_RS0103845 | -
glutaminase | L-glutamine + H2O -> L-glutamate + Ammonium | cytoplasm | 1.4.1.13, 1.4.7.1, 3.5.1.2, 3.5.1.38, 4.3.3.6, 6.3.4.2, 6.3.5.2, 6.3.5.4, 6.3.5.5 | A3GA_RS0104250 | -
glutamate dehydrogenase (NAD) | L-glutamate + H2O + NAD+ -> 2-Oxoglutarate + H+ + NADH + Ammonium | cytoplasm | 1.4.1.4 | A3GA_RS0102435 | -
D-alanine transaminase | 2-Oxoglutarate + D-alanine <-> D-Glutamate + Pyruvate | cytoplasm | 2.6.1.21 | A3GA_RS0103200 | -
glutamate dehydrogenase (NADP) | L-glutamate + H2O + NADP+ <-> 2-Oxoglutarate + H+ + NADPH + Ammonium | cytoplasm | 1.4.1.4 | A3GA_RS0102435 or A3GA_RS0108585 | -
1-pyrroline-5-carboxylate dehydrogenase | L-Glutamate 5-semialdehyde + H2O + NAD+ -> L-glutamate + 2 H+ + NADH | cytoplasm | 1.5.1.12 | A3GA_RS0107150 | -